3-deoxy-D-manno-octulosonate biosynthesis in Moritella yayanosii

Class: Carbohydrate biosynthesis. Proteins placed by automatic annotation (unreviewed entries).

Sub-pathway: 3-deoxy-D-manno-octulosonate from D-ribulose 5-phosphate
Step 2 of 3: 3-deoxy-8-phosphooctulonate synthase (EC 2.5.1.55). Genes: kdsA (MORIYA_3568, A0A330LVH2)
  D-arabinose 5-phosphate + phosphoenolpyruvate + H2O = 3-deoxy-alpha-D-manno-2-octulosonate-8-phosphate + phosphate [RHEA:14053]
